A KEGG organism pathway
Organism: Neisseria gonorrhoeae NCCP11945 (Prokaryotes > Bacteria > Betaproteobacteria > Neisseria)
Genes are placed on KEGG's reference pathway by orthology. The organism may not use every step.

[Reactions]
- 5-Oxopentanoate <=> Glutarate. 5-Oxopentanoate + NAD+ + H2O <=> Glutarate + NADH + H+ (R02401, EC 1.2.1.20). Catalysed by succinate-semialdehyde dehydrogenase / glutarate-semialdehyde dehydrogenase: NGK_0720.
- [Dihydrolipoyllysine-residue succinyltransferase] S-glutaryldihydrolipoyllysine => Glutaryl-CoA. Glutaryl-CoA + Enzyme N6-(dihydrolipoyl)lysine <=> CoA + [Dihydrolipoyllysine-residue succinyltransferase] S-glutaryldihydrolipoyllysine (R02571, EC 2.3.1.61). Catalysed by 2-oxoglutarate dehydrogenase E2 component (dihydrolipoamide succinyltransferase): NGK_0883.
- Enzyme N6-(dihydrolipoyl)lysine => Enzyme N6-(lipoyl)lysine. Enzyme N6-(dihydrolipoyl)lysine + NAD+ <=> Enzyme N6-(lipoyl)lysine + NADH + H+ (R07618, EC 1.8.1.4). Catalysed by dihydrolipoyl dehydrogenase: NGK_0874, NGK_0885, NGK_1362.

[Compounds on the reference map, across all species]
Acetyl-CoA; 2-Oxoglutarate; Glycine; Succinate; L-Lysine; Thiamin diphosphate; Butanoyl-CoA; Acetoacetate; 2-Oxoadipate; Acetoacetyl-CoA; L-Pipecolate; 5-Aminopentanoate; N6-(L-1,3-Dicarboxypropyl)-L-lysine; (S)-2,3,4,5-Tetrahydropyridine-2-carboxylate; Carnitine; Glutarate; Glutaryl-CoA; D-Lysine; Crotonoyl-CoA; L-2-Aminoadipate; 5-Aminopentanamide; (R)-2-Hydroxyglutarate; (3S)-3,6-Diaminohexanoate; (S)-3-Hydroxybutanoyl-CoA; 4-Trimethylammoniobutanal; 4-Trimethylammoniobutanoate; (3S,5S)-3,5-Diaminohexanoate; Procollagen 5-hydroxy-L-lysine; (3S)-3-Hydroxy-N6,N6,N6-trimethyl-L-lysine; Cadaverine; Protein lysine; N6-Acetyl-L-lysine; 5-Acetamidopentanoate; (S)-2-Hydroxyglutarate; 6-Amino-2-oxohexanoate; 5-Oxopentanoate; 5-Phosphooxy-L-lysine; (S)-5-Amino-3-oxohexanoic acid; N6,N6,N6-Trimethyl-L-lysine; D-Lysopine; L-2-Aminoadipate 6-semialdehyde; Delta1-Piperideine-2-carboxylate; 5-(D-Galactosyloxy)-L-lysine-procollagen; (2R,5S)-2,5-Diaminohexanoate; L-3-Aminobutyryl-CoA; Protein N6-methyl-L-lysine; Protein N6,N6-dimethyl-L-lysine; Protein N6,N6,N6-trimethyl-L-lysine; 6-Acetamido-2-oxohexanoate; 2-Amino-5-oxohexanoate; [Dihydrolipoyllysine-residue succinyltransferase] S-glutaryldihydrolipoyllysine; 5-Aminopentanal; Enzyme N6-(lipoyl)lysine; Enzyme N6-(dihydrolipoyl)lysine; L-Hydroxylysine; 4-Carboxy-1-hydroxybutyryl-ThPP

Name of this pathway: Lysine degradation - Neisseria gonorrhoeae NCCP11945
KEGG pathway ngk00310
Class: Metabolism > Amino acid metabolism

[Related pathways]
- Citrate cycle (TCA cycle); Lysine biosynthesis; Biotin metabolism
